Organism: Streptococcus gwangjuensis. Proteins placed by automatic annotation (unreviewed entries).

Member: coproporphyrin ferrochelatase (EC 4.99.1.9). Genes: hemH (D7D53_04615, A0A387B0E5)
  Fe-coproporphyrin III + 2 H(+) = coproporphyrin III + Fe(2+) [RHEA:49572]

Pathway: protoheme biosynthesis (porphyrin-containing compound metabolism) in Streptococcus gwangjuensis.
